Organism: Lonicera japonica
Source: MapMan bin assignment (PLAZA 5.0)

Genes assigned to this bin (1):
- Lj7C610T3

MapMan bin: Protein biosynthesis > organelle machinery > plastidial ribosome > large ribosomal subunit proteome > component psRPL27
Identifier: 17.7.2.1.23
Parent bin: Protein biosynthesis > organelle machinery > plastidial ribosome > large ribosomal subunit proteome
